MapMan bin: RNA processing > organelle machinery > post-transcriptional gene expression regulation > plastidial transcript stability factor (HCF107)
Species: Medicago truncatula
Database: MapMan bin assignment (PLAZA 5.0)
Identifier: 16.11.5.5
Parent bin: RNA processing > organelle machinery > post-transcriptional gene expression regulation

Genes assigned to this bin (1):
- Medtr4g122060
